One subsystem of AGORA2 Veillonella ratti ACS 216 V Col6b, a genome-scale metabolic model of Veillonella ratti ACS 216 V Col6b, version 2.01: 292 reactions (part 2 of 2).

- ATP [cytosol] + Glycylproline [periplasm] + H2O [cytosol] -> ADP [cytosol] + Glycylproline [cytosol] + H+ [cytosol] + phosphate [cytosol]. Glycyl-L-proline transport via ABC system, periplasmatic, no gene assigned.
- Glycyl-L-tyrosine [extracellular space] <-> Glycyl-L-tyrosine [periplasm]. Glycyl-L-tyrosine diffusion extracellular to periplasm, no gene assigned.
- ATP [cytosol] + Glycyl-L-tyrosine [periplasm] + H2O [cytosol] -> ADP [cytosol] + Glycyl-L-tyrosine [cytosol] + H+ [cytosol] + phosphate [cytosol]. Glycyl-L-tyrosine transport via ABC system, periplasmatic, no gene assigned.
- Glycine [extracellular space] <-> Glycine [periplasm]. Glycine diffusion extracellular to periplasm, no gene assigned.
- Glycine [periplasm] + H+ [periplasm] <-> Glycine [cytosol] + H+ [cytosol]. Glycine Reversible Transport via Proton Symport, periplasmatic, no gene assigned.
- Reduced glutathione [extracellular space] <-> Reduced glutathione [periplasm]. Reduced glutathione diffusion extracellular to periplasm, no gene assigned.
- Reduced glutathione [periplasm] -> Reduced glutathione [cytosol]. glutathione transport, periplasmatic, no gene assigned.
- Guanine [extracellular space] <-> Guanine [periplasm]. Guanine diffusion extracellular to periplasm, no gene assigned.
- Guanine [periplasm] + H+ [periplasm] -> Guanine [cytosol] + H+ [cytosol]. guanine transport in via proton symport, periplasmatic, no gene assigned.
- H2O [extracellular space] <-> H2O [periplasm]. Water diffusion extracellular to periplasm, no gene assigned.
- H2O [periplasm] <-> H2O [cytosol]. H2O Transport via Diffusion, periplasmatic, no gene assigned.
- Hydrogen sulfide [extracellular space] <-> Hydrogen sulfide [periplasm]. Hydrogen sulfide diffusion extracellular to periplasm, no gene assigned.
- Hydrogen sulfide [periplasm] <-> Hydrogen sulfide [cytosol]. h2s transport (diffusion), periplasmatic, no gene assigned.
- Hydrogen [cytosol] <-> Hydrogen [periplasm]. hydrogen transport, periplasmatic, no gene assigned.
- Hydrogen [extracellular space] <-> Hydrogen [periplasm]. Hydrogen diffusion extracellular to periplasm, no gene assigned.
- ATP [cytosol] + H2O [cytosol] + Hg2+ [cytosol] -> ADP [cytosol] + H+ [cytosol] + Hg2+ [periplasm] + phosphate [cytosol]. Mercury (Hg+2) ABC transporter, periplasmatic, no gene assigned.
- Hg2+ [extracellular space] <-> Hg2+ [periplasm]. Hg2+ diffusion extracellular to periplasm, no gene assigned.
- Hypoxanthine [extracellular space] <-> Hypoxanthine [periplasm]. Hypoxanthine diffusion extracellular to periplasm, no gene assigned.
- Hypoxanthine [periplasm] <-> Hypoxanthine [cytosol]. Hypoxanthine Transport, periplasmatic, no gene assigned.
- H+ [extracellular space] <-> H+ [periplasm]. proton diffusion extracellular to periplasm, no gene assigned.
- L-isoleucine [extracellular space] <-> L-isoleucine [periplasm]. L-isoleucine diffusion extracellular to periplasm, no gene assigned.
- H+ [periplasm] + L-isoleucine [periplasm] <-> H+ [cytosol] + L-isoleucine [cytosol]. L-isoleucine reversible transport via proton symport, periplasmatic, no gene assigned.
- L-isoleucine [periplasm] + Sodium [periplasm] -> L-isoleucine [cytosol] + Sodium [cytosol]. Transport of L-Isoleucine  via Sodium Symport, periplasmatic, no gene assigned.
- potassium [extracellular space] <-> potassium [periplasm]. potassium diffusion extracellular to periplasm, no gene assigned.
- potassium [periplasm] <-> potassium [cytosol]. potassium transport via uniport reversible (facilitated diffusion), periplasmatic, no gene assigned.
- H+ [periplasm] + potassium [cytosol] -> H+ [cytosol] + potassium [periplasm]. potassium proton antiporter irreversible, periplasmatic, no gene assigned.
- H+ [periplasm] + potassium [periplasm] + Zinc [cytosol] <-> H+ [cytosol] + potassium [cytosol] + Zinc [periplasm]. ZN2t4, periplasmatic, no gene assigned.
- Zinc [extracellular space] <-> Zinc [periplasm]. Zinc diffusion extracellular to periplasm, no gene assigned.
- D-lactate [extracellular space] <-> D-lactate [periplasm]. D-lactate diffusion extracellular to periplasm, no gene assigned.
- H+ [periplasm] + D-lactate [periplasm] <-> H+ [cytosol] + D-lactate [cytosol]. D-Lactate Transport via Proton Symport, periplasmatic, no gene assigned.
- L-lactate [extracellular space] <-> L-lactate [periplasm]. L-lactate diffusion extracellular to periplasm, no gene assigned.
- H+ [periplasm] + L-lactate [periplasm] <-> H+ [cytosol] + L-lactate [cytosol]. L-Lactate Reversible Transport via Proton Symport, periplasmatic, no gene assigned.
- L-leucine [extracellular space] <-> L-leucine [periplasm]. L-leucine diffusion extracellular to periplasm, no gene assigned.
- H+ [periplasm] + L-leucine [periplasm] <-> H+ [cytosol] + L-leucine [cytosol]. L-leucine reversible transport via proton symport, periplasmatic, no gene assigned.
- L-leucine [periplasm] + Sodium [periplasm] -> L-leucine [cytosol] + Sodium [cytosol]. Transport of L-Leucine via Sodium Symport, periplasmatic, no gene assigned.
- L-lysine [extracellular space] <-> L-lysine [periplasm]. L-lysine diffusion extracellular to periplasm, no gene assigned.
- Maltose [extracellular space] <-> Maltose [periplasm]. Maltose diffusion extracellular to periplasm, no gene assigned.
- Maltose [periplasm] + Phosphoenolpyruvate [cytosol] -> Maltose 6-phosphate [cytosol] + Pyruvate [cytosol]. maltose transport via PEP:Pyr PTS, periplasmatic, no gene assigned.
- L-malate [extracellular space] <-> L-malate [periplasm]. (S)-malate(2-) diffusion extracellular to periplasm, no gene assigned.
- L-malate [periplasm] + Sodium [periplasm] <-> L-malate [cytosol] + Sodium [cytosol]. na1[c]/malate symporter, periplasmatic, no gene assigned.
- H+ [periplasm] + L-malate [periplasm] -> H+ [cytosol] + L-malate [cytosol]. L malate transport in via proton symport, periplasmatic, no gene assigned.
- D-Mannose [extracellular space] <-> D-Mannose [periplasm]. D-Mannose diffusion extracellular to periplasm, no gene assigned.
- D-Mannose [periplasm] + Phosphoenolpyruvate [cytosol] -> D-Mannose 6-phosphate [cytosol] + Pyruvate [cytosol]. D-mannose transport via PEP:Pyr PTS, periplasmatic, no gene assigned.
- L-methionyl-L-alanine [extracellular space] <-> L-methionyl-L-alanine [periplasm]. L-methionyl-L-alanine diffusion extracellular to periplasm, no gene assigned.
- ATP [cytosol] + H2O [cytosol] + L-methionyl-L-alanine [periplasm] -> ADP [cytosol] + H+ [cytosol] + L-methionyl-L-alanine [cytosol] + phosphate [cytosol]. L-methionyl-L-alanine transport via ABC system, periplasmatic, no gene assigned.
- L-methionine-R-sulfoxide [extracellular space] <-> L-methionine-R-sulfoxide [periplasm]. L-methionine-R-sulfoxide diffusion extracellular to periplasm, no gene assigned.
- ATP [cytosol] + H2O [cytosol] + L-methionine-R-sulfoxide [periplasm] -> ADP [cytosol] + H+ [cytosol] + L-methionine-R-sulfoxide [cytosol] + phosphate [cytosol]. L-methionine R-oxide transport via ABC system, periplasmatic, no gene assigned.
- L-Methionine Sulfoxide [extracellular space] <-> L-Methionine Sulfoxide [periplasm]. L-Methionine Sulfoxide diffusion extracellular to periplasm, no gene assigned.
- ATP [cytosol] + H2O [cytosol] + L-Methionine Sulfoxide [periplasm] -> ADP [cytosol] + H+ [cytosol] + L-Methionine Sulfoxide [cytosol] + phosphate [cytosol]. L-methionine S-oxide transport via ABC system, periplasmatic, no gene assigned.
- D-Methionine [extracellular space] <-> D-Methionine [periplasm]. D-Methionine diffusion extracellular to periplasm, no gene assigned.
- ATP [cytosol] + H2O [cytosol] + D-Methionine [periplasm] -> ADP [cytosol] + H+ [cytosol] + D-Methionine [cytosol] + phosphate [cytosol]. D-methionine transport via ABC system, periplasmatic, no gene assigned.
- L-methionine [extracellular space] <-> L-methionine [periplasm]. L-methionine diffusion extracellular to periplasm, no gene assigned.
- ATP [cytosol] + H2O [cytosol] + L-methionine [periplasm] -> ADP [cytosol] + H+ [cytosol] + L-methionine [cytosol] + phosphate [cytosol]. L-methionine transport via ABC system, periplasmatic, no gene assigned.
- magnesium [extracellular space] <-> magnesium [periplasm]. magnesium diffusion extracellular to periplasm, no gene assigned.
- ATP [cytosol] + H2O [cytosol] + magnesium [periplasm] -> ADP [cytosol] + H+ [cytosol] + magnesium [cytosol] + phosphate [cytosol]. magnesium transport via ABC system, periplasmatic, no gene assigned.
- magnesium [cytosol] <-> magnesium [periplasm]. magnesium transport in/out via permease (no H+), periplasmatic, no gene assigned.
- Mn2+ [extracellular space] <-> Mn2+ [periplasm]. Mn2+ diffusion extracellular to periplasm, no gene assigned.
- H+ [periplasm] + Mn2+ [periplasm] -> H+ [cytosol] + Mn2+ [cytosol]. manganese transport in via proton symport, periplasmatic, no gene assigned.
- D-Mannitol [extracellular space] <-> D-Mannitol [periplasm]. D-Mannitol diffusion extracellular to periplasm, no gene assigned.
- D-Mannitol [periplasm] + Phosphoenolpyruvate [cytosol] -> D-Mannitol 1-phosphate [cytosol] + Pyruvate [cytosol]. mannitol transport via PEP:Pyr PTS, periplasmatic, no gene assigned.
- Sodium [extracellular space] <-> Sodium [periplasm]. Sodium diffusion extracellular to periplasm, no gene assigned.
- H+ [cytosol] + Nicotinate [cytosol] <-> H+ [periplasm] + Nicotinate [periplasm]. Nicotinic acid transport by proton symport reversible, periplasmatic, no gene assigned.
- Nicotinate [extracellular space] <-> Nicotinate [periplasm]. Nicotinate diffusion extracellular to periplasm, no gene assigned.
- H+ [periplasm] + Sodium [cytosol] -> H+ [cytosol] + Sodium [periplasm]. sodium transport out via proton antiport, periplasmatic, no gene assigned.
- Nitrosochloramphenicol [extracellular space] <-> Nitrosochloramphenicol [periplasm]. Nitrosochloramphenicol diffusion extracellular to periplasm, no gene assigned.
- Nitrosochloramphenicol [periplasm] <-> Nitrosochloramphenicol [cytosol]. Nitrosochloramphenicol transport, reversible, hypothetical reaction, periplasmatic, no gene assigned.
- Ammonium [periplasm] <-> Ammonium [cytosol]. Transport of Ammonium ion, periplasmatic, no gene assigned.
- Ammonium [extracellular space] <-> Ammonium [periplasm]. Ammonium diffusion extracellular to periplasm, no gene assigned.
- Nitrite [extracellular space] <-> Nitrite [periplasm]. Nitrite diffusion extracellular to periplasm, no gene assigned.
- Nitrate [extracellular space] <-> Nitrate [periplasm]. Nitrate diffusion extracellular to periplasm, no gene assigned.
- H+ [periplasm] + Nitrate [periplasm] -> H+ [cytosol] + Nitrate [cytosol]. nitrate transport in via proton symport, periplasmatic, no gene assigned.
- Nitrite [cytosol] + Nitrate [periplasm] -> Nitrite [periplasm] + Nitrate [cytosol]. nitrate transport in via nitrite antiport, periplasmatic, no gene assigned.
- Nitrazepam, Benzalin, Neozepam [extracellular space] <-> Nitrazepam, Benzalin, Neozepam [periplasm]. Nitrazepam, Benzalin, Neozepam diffusion extracellular to periplasm, no gene assigned.
- Nitrazepam, Benzalin, Neozepam [periplasm] <-> Nitrazepam, Benzalin, Neozepam [cytosol]. Nitrazepam transport, reversible, hypothetical reaction, periplasmatic, no gene assigned.
- O2 [extracellular space] <-> O2 [periplasm]. O2 diffusion extracellular to periplasm, no gene assigned.
- O2 [periplasm] <-> O2 [cytosol]. O2 Transport (Diffusion), periplasmatic, no gene assigned.
- Oxaloacetate [extracellular space] <-> Oxaloacetate [periplasm]. Oxaloacetate diffusion extracellular to periplasm (EC 5.3.2.2), no gene assigned.
- H+ [periplasm] + Oxaloacetate [periplasm] <-> H+ [cytosol] + Oxaloacetate [cytosol]. Oxaloacetate transport in via proton symport reversible, periplasmatic, no gene assigned.
- octadecanoate (n-C18:0) [extracellular space] <-> octadecanoate (n-C18:0) [periplasm]. octadecanoate (n-C18:0) diffusion extracellular to periplasm, no gene assigned.
- H+ [periplasm] + octadecanoate (n-C18:0) [periplasm] -> H+ [cytosol] + octadecanoate (n-C18:0) [cytosol]. Octadecanoate transport via proton symport, periplasmatic, no gene assigned.
- Ornithine [extracellular space] <-> Ornithine [periplasm]. Ornithine diffusion extracellular to periplasm, no gene assigned.
- Ornithine [cytosol] + Putrescine [periplasm] <-> Ornithine [periplasm] + Putrescine [cytosol]. putrescine/ornithine antiporter, periplasmatic, no gene assigned.
- Lead [extracellular space] <-> Lead [periplasm]. Lead diffusion extracellular to periplasm, no gene assigned.
- ATP [cytosol] + H2O [cytosol] + Lead [cytosol] -> ADP [cytosol] + H+ [cytosol] + Lead [periplasm] + phosphate [cytosol]. Lead (Pb+2) ABC transporter, periplasmatic, no gene assigned.
- p-Cresol [extracellular space] <-> p-Cresol [periplasm]. p-Cresol diffusion extracellular to periplasm, no gene assigned.
- H+ [periplasm] + p-Cresol [periplasm] <-> H+ [cytosol] + p-Cresol [cytosol]. p-cresol transport via proton symport, periplasmatic, no gene assigned.
- Protoheme [extracellular space] <-> Protoheme [periplasm]. Protoheme diffusion extracellular to periplasm, no gene assigned.
- ATP [cytosol] + H2O [cytosol] + Protoheme [periplasm] -> ADP [cytosol] + H+ [cytosol] + Protoheme [cytosol] + phosphate [cytosol]. Heme transport via ABC system, periplasmatic, no gene assigned.
- L-phenylalanine [extracellular space] <-> L-phenylalanine [periplasm]. L-phenylalanine diffusion extracellular to periplasm, no gene assigned.
- Pimelate [extracellular space] <-> Pimelate [periplasm]. Pimelate diffusion extracellular to periplasm, no gene assigned.
- Pimelate [periplasm] <-> Pimelate [cytosol]. pimelate transport via diffusion, reversible, periplasmatic, no gene assigned.
- ATP [cytosol] + H2O [cytosol] + phosphate [periplasm] -> ADP [cytosol] + H+ [cytosol] + 2 phosphate [cytosol]. phosphate transport via ABC system, periplasmatic, no gene assigned.
- H+ [periplasm] + phosphate [periplasm] <-> H+ [cytosol] + phosphate [cytosol]. Transport of Orthophosphate, periplasmatic, no gene assigned.
- phosphate [extracellular space] <-> phosphate [periplasm]. hydrogenphosphate diffusion extracellular to periplasm, no gene assigned.
- (R)-Pantothenate [extracellular space] <-> (R)-Pantothenate [periplasm]. (R)-Pantothenate diffusion extracellular to periplasm, no gene assigned.
- ATP [cytosol] + H2O [cytosol] + (R)-Pantothenate [periplasm] -> ADP [cytosol] + H+ [cytosol] + phosphate [cytosol] + (R)-Pantothenate [cytosol]. Pantothenate transport via ECF transporter, periplasmatic, no gene assigned.
- Sodium [periplasm] + (R)-Pantothenate [periplasm] -> Sodium [cytosol] + (R)-Pantothenate [cytosol]. Pantothenate sodium symporter, periplasmatic, no gene assigned.
- H+ [cytosol] + Propionate [cytosol] <-> H+ [periplasm] + Propionate [periplasm]. Propionate transport via proton symport reversible, periplasmatic, no gene assigned.
- Propionate [extracellular space] <-> Propionate [periplasm]. propionate diffusion extracellular to periplasm, no gene assigned.
- H+ [cytosol] + Diphosphate [cytosol] -> H+ [periplasm] + Diphosphate [periplasm]. Diphosphate export via proton symport, periplasmatic, no gene assigned.
- Diphosphate [extracellular space] <-> Diphosphate [periplasm]. Diphosphate diffusion extracellular to periplasm, no gene assigned.
- L-proline [extracellular space] <-> L-proline [periplasm]. L-proline diffusion extracellular to periplasm, no gene assigned.
- ATP [cytosol] + H2O [cytosol] + L-proline [periplasm] -> ADP [cytosol] + H+ [cytosol] + phosphate [cytosol] + L-proline [cytosol]. L-proline transport via ABC system, periplasmatic, no gene assigned.
- Sodium [periplasm] + L-proline [periplasm] <-> Sodium [cytosol] + L-proline [cytosol]. proline transporter, periplasmatic, no gene assigned.
- Putrescine [extracellular space] <-> Putrescine [periplasm]. Putrescine diffusion extracellular to periplasm, no gene assigned.
- ATP [cytosol] + H2O [cytosol] + Putrescine [periplasm] -> ADP [cytosol] + H+ [cytosol] + phosphate [cytosol] + Putrescine [cytosol]. Putrescine-ABC transport, periplasmatic (EC 3.6.3.31), no gene assigned.
- H+ [periplasm] + Putrescine [periplasm] -> H+ [cytosol] + Putrescine [cytosol]. putrescine transport in via proton symport, periplasmatic, no gene assigned.
- Pyridoxamine [extracellular space] <-> Pyridoxamine [periplasm]. Pyridoxamine diffusion extracellular to periplasm, no gene assigned.
- ATP [cytosol] + H2O [cytosol] + Pyridoxamine [periplasm] -> ADP [cytosol] + H+ [cytosol] + phosphate [cytosol] + Pyridoxamine [cytosol]. Pyridoxamine transport via ECF transporter, periplasmatic, no gene assigned.
- Pyridoxine [extracellular space] <-> Pyridoxine [periplasm]. Pyridoxine diffusion extracellular to periplasm, no gene assigned.
- ATP [cytosol] + H2O [cytosol] + Pyridoxine [periplasm] -> ADP [cytosol] + H+ [cytosol] + phosphate [cytosol] + Pyridoxine [cytosol]. Pyridoxine transport via ECF transporter, periplasmatic, no gene assigned.
- Pyridoxal [extracellular space] <-> Pyridoxal [periplasm]. Pyridoxal diffusion extracellular to periplasm, no gene assigned.
- ATP [cytosol] + H2O [cytosol] + Pyridoxal [periplasm] -> ADP [cytosol] + H+ [cytosol] + phosphate [cytosol] + Pyridoxal [cytosol]. Pyridoxal transport via ECF transporter, periplasmatic, no gene assigned.
- Pyruvate [extracellular space] <-> Pyruvate [periplasm]. pyruvate diffusion extracellular to periplasm, no gene assigned.
- R406 [extracellular space] <-> R406 [periplasm]. R406 diffusion extracellular to periplasm, no gene assigned.
- R788 (Fostamatinib) [extracellular space] <-> R788 (Fostamatinib) [periplasm]. R788 (Fostamatinib) diffusion extracellular to periplasm, no gene assigned.
- D-ribose [extracellular space] <-> D-ribose [periplasm]. D-ribose diffusion extracellular to periplasm, no gene assigned.
- ATP [cytosol] + H2O [cytosol] + D-ribose [periplasm] -> ADP [cytosol] + H+ [cytosol] + phosphate [cytosol] + D-ribose [cytosol]. D-ribose transport via ABC system, periplasmatic (EC 3.6.3.17), no gene assigned.
- ATP [cytosol] + H2O [cytosol] + D-ribose [cytosol] -> ADP [cytosol] + H+ [cytosol] + phosphate [cytosol] + D-ribose [periplasm]. D-ribose transport out via ABC system, periplasmatic, no gene assigned.
- Salicin [extracellular space] <-> Salicin [periplasm]. Salicin diffusion extracellular to periplasm, no gene assigned.
- Phosphoenolpyruvate [cytosol] + Salicin [periplasm] -> Pyruvate [cytosol] + Salicin 6-phosphate [cytosol]. salicin transport via PEP:Pyr PTS, periplasmatic, no gene assigned.
- D-glucitol [extracellular space] <-> D-glucitol [periplasm]. D-glucitol diffusion extracellular to periplasm, no gene assigned.
- Phosphoenolpyruvate [cytosol] + D-glucitol [periplasm] -> Pyruvate [cytosol] + D-Sorbitol 6-phosphate [cytosol]. D sorbitol transport via PEPPyr PTS, periplasmatic, no gene assigned.
- D-serine [extracellular space] <-> D-serine [periplasm]. D-serine diffusion extracellular to periplasm, no gene assigned.
- H+ [periplasm] + D-serine [periplasm] <-> H+ [cytosol] + D-serine [cytosol]. d_Serine transport via proton symport, periplasmatic, no gene assigned.
- L-serine [extracellular space] <-> L-serine [periplasm]. L-serine diffusion extracellular to periplasm, no gene assigned.
- H+ [periplasm] + L-serine [periplasm] -> H+ [cytosol] + L-serine [cytosol]. Major Facilitator (Mfs) Tcdb:2.A.18.8.1, periplasmatic, no gene assigned.
- L-serine [periplasm] <-> L-serine [cytosol]. Major Facilitator (Mfs) Tcdb:2.A.1.44.1, periplasmatic, no gene assigned.
- Siroheme [extracellular space] <-> Siroheme [periplasm]. Siroheme diffusion extracellular to periplasm, no gene assigned.
- ATP [cytosol] + H2O [cytosol] + Siroheme [periplasm] -> ADP [cytosol] + H+ [cytosol] + phosphate [cytosol] + Siroheme [cytosol]. Siroheme transport via ABC system, periplasmatic, no gene assigned.
- sulfate [extracellular space] <-> sulfate [periplasm]. sulfate diffusion extracellular to periplasm, no gene assigned.
- H+ [periplasm] + sulfate [periplasm] <-> H+ [cytosol] + sulfate [cytosol]. sulfate transport in via proton symport, periplasmatic, no gene assigned.
- Spermidine [extracellular space] <-> Spermidine [periplasm]. Spermidine diffusion extracellular to periplasm, no gene assigned.
- ATP [cytosol] + H2O [cytosol] + Spermidine [periplasm] -> ADP [cytosol] + H+ [cytosol] + phosphate [cytosol] + Spermidine [cytosol]. spermidine transport via ABC system, periplasmatic (EC 3.6.3.31), no gene assigned.
- Succinate [extracellular space] <-> Succinate [periplasm]. Succinate diffusion extracellular to periplasm, no gene assigned.
- H+ [periplasm] + Succinate [periplasm] <-> H+ [cytosol] + Succinate [cytosol]. succinate transport via proton symport, periplasmatic, no gene assigned.
- Sucrose [extracellular space] <-> Sucrose [periplasm]. Sucrose diffusion extracellular to periplasm, no gene assigned.
- Phosphoenolpyruvate [cytosol] + Sucrose [periplasm] -> Pyruvate [cytosol] + Sucrose 6-phosphate [cytosol]. sucrose transport via PEP:Pyr PTS, periplasmatic, no gene assigned.
- Thiamin [extracellular space] <-> Thiamin [periplasm]. Thiamin diffusion extracellular to periplasm, no gene assigned.
- ATP [cytosol] + H2O [cytosol] + Thiamin [periplasm] -> ADP [cytosol] + H+ [cytosol] + phosphate [cytosol] + Thiamin [cytosol]. thiamine transport via ABC system, periplasmatic, no gene assigned.
- Trehalose [extracellular space] <-> Trehalose [periplasm]. Trehalose diffusion extracellular to periplasm, no gene assigned.
- Phosphoenolpyruvate [cytosol] + Trehalose [periplasm] -> Pyruvate [cytosol] + alpha,alpha-Trehalose 6-phosphate [cytosol]. trehalose transport via PEP:Pyr PTS, periplasmatic (EC 2.7.1.69), no gene assigned.
- tetradecanoate (n-C14:0) [extracellular space] <-> tetradecanoate (n-C14:0) [periplasm]. tetradecanoate (n-C14:0) diffusion extracellular to periplasm, no gene assigned.
- H+ [periplasm] + tetradecanoate (n-C14:0) [periplasm] -> H+ [cytosol] + tetradecanoate (n-C14:0) [cytosol]. Tetradecanoate transport via proton symport, periplasmatic, no gene assigned.
- uracil [extracellular space] <-> uracil [periplasm]. uracil diffusion extracellular to periplasm, no gene assigned.
- H+ [periplasm] + uracil [periplasm] -> H+ [cytosol] + uracil [cytosol]. uracil transport in via proton symport, periplasmatic, no gene assigned.
- L-valine [extracellular space] <-> L-valine [periplasm]. L-valine diffusion extracellular to periplasm, no gene assigned.
- H+ [periplasm] + L-valine [periplasm] <-> H+ [cytosol] + L-valine [cytosol]. L-valine reversible transport via proton symport, periplasmatic, no gene assigned.
- Sodium [periplasm] + L-valine [periplasm] -> Sodium [cytosol] + L-valine [cytosol]. L-Valine Transport in via Sodium Symport, periplasmatic, no gene assigned.
- Xanthine [extracellular space] <-> Xanthine [periplasm]. Xanthine diffusion extracellular to periplasm, no gene assigned.
- H+ [periplasm] + Xanthine [periplasm] -> H+ [cytosol] + Xanthine [cytosol]. xanthine transport in via proton symport, periplasmatic, no gene assigned.

Subsystem: Transport, periplasmatic